One subsystem of EMBL GEMs Dictyoglomus turgidum DSM 6724, a genome-scale metabolic model of Dictyoglomus turgidum DSM 6724: 4 reactions and 3 genes.
The model file names no subsystems; reactions are grouped by the subsystem or pathway that their identifiers have in BiGG, VMH, KEGG or MetaCyc, so a group may be only a fragment of its pathway.

1. Galactose 1 phosphate uridylyltransferase, EC 2.7.7.64
   Alpha-D-Galactose 1-phosphate + H+ + UTP <=> Diphosphate + UDPgalactose  (cytosol)
   Genes: YP_002353089.1

2. Raffinose galactohydrolase, EC 3.2.1.22
   H2O + Raffinose => D-Galactose + Sucrose  (cytosol)
   Genes: YP_002353556.1

3. Beta-glucuronidase (tryptophanyl)
   H2O + Tryptophanyl-beta-D-glucuronide => D-Glucuronate + H+ + L-Tryptophan  (cytosol)
   Genes: YP_002353427.1

4. Glucuronosyltransferase (tryptophanyl)
   L-Tryptophan + UDP-D-glucuronate <=> UDP + Tryptophanyl-beta-D-glucuronide  (cytosol)

Subsystem: Galactose metabolism